Organism: Davidia involucrata
Source: MapMan bin assignment (PLAZA 5.0)

Genes assigned to this bin (2):
- Dinv33373
- Dinv27202

MapMan bin: Nucleotide metabolism > deoxynucleotides > salvage pathway > thymidylate kinase
Identifier: 6.3.2.3
Parent bin: Nucleotide metabolism > deoxynucleotides > salvage pathway
